Glycerolipid metabolism - Leptotrichia hofstadii
KEGG pathway lhf00561
Organism: Leptotrichia hofstadii (Prokaryotes > Bacteria > Fusobacteriota > Leptotrichia)
Projected from a reference pathway through KEGG orthologs, so not all of it need apply to this organism.
Only part of this genome's gene assignments is listed here.
Class: Metabolism > Lipid metabolism

Reactions
- 1-Acyl-sn-glycerol 3-phosphate => Phosphatidate. Phosphatidate + CoA <=> 1-Acyl-sn-glycerol 3-phosphate + Acyl-CoA (R02241, EC 2.3.1.51). Catalysed by 1-acyl-sn-glycerol-3-phosphate acyltransferase: JCM16775_0851.
- Glycerol => sn-Glycerol 3-phosphate. ATP + Glycerol <=> ADP + sn-Glycerol 3-phosphate (R00847, EC 2.7.1.30). Catalysed by glycerol kinase: JCM16775_0631.
- Acyl phosphate + sn-Glycerol 3-phosphate => 1-Acyl-sn-glycerol 3-phosphate. Acyl phosphate + sn-Glycerol 3-phosphate <=> 1-Acyl-sn-glycerol 3-phosphate + Orthophosphate (R12241, EC 2.3.1.275). Catalysed by acyl phosphate:glycerol-3-phosphate acyltransferase: JCM16775_1383.
- 1,2-Diacyl-sn-glycerol => Phosphatidate. ATP + 1,2-Diacyl-sn-glycerol <=> ADP + Phosphatidate (R02240, EC 2.7.1.107). Catalysed by diacylglycerol kinase (ATP): JCM16775_0595.
- 1,2-Diacyl-sn-glycerol => 1,2-Diacyl-3-alpha-D-glucosyl-sn-glycerol. UDP-glucose + 1,2-Diacyl-sn-glycerol <=> UDP + 1,2-Diacyl-3-alpha-D-glucosyl-sn-glycerol (R10850, EC 2.4.1.337). Catalysed by 1,2-diacylglycerol 3-alpha-glucosyltransferase: JCM16775_0110.
- 1,2-Diacyl-3-alpha-D-glucosyl-sn-glycerol => alpha-Kojibiosyldiacylglycerol. UDP-glucose + 1,2-Diacyl-3-alpha-D-glucosyl-sn-glycerol <=> UDP + alpha-Kojibiosyldiacylglycerol (R05164, EC 2.4.1.208). Catalysed by 1,2-diacylglycerol-3-alpha-glucose alpha-1,2-glucosyltransferase: JCM16775_0111.
- Glycerol <=> Glycerone. Glycerol + NAD+ <=> Glycerone + NADH + H+ (R01034, EC 1.1.1.6). Catalysed by glycerol dehydrogenase: JCM16775_1820.
- Glycerone => Glycerone phosphate. Phosphoenolpyruvate + Glycerone <=> Pyruvate + Glycerone phosphate (R01012, EC 2.7.1.121). Catalysed by phosphoenolpyruvate---glycerone phosphotransferase subunit DhaM: JCM16775_1472.
